Organism: Rattus norvegicus

Inferred computationally, by protein orthology, from the curated human pathway; names of forms and residue numbers follow that pathway's proteins.

Steps:

(1) FOXO4 binds ATXN3
Equation: ATXN3 + FOXO4 → FOXO4:ATXN3
Takes place in: nucleoplasm
Where:
  FOXO4:ATXN3 = complex of ATXN3, FOXO4
Evidence (PubMed): 29959858, 21536589

Genes (2): Atxn3, Foxo4

These steps make up the pathway: FOXO-mediated transcription of oxidative stress, metabolic and neuronal genes
Reactome R-RNO-9615017

Parent pathway: FOXO-mediated transcription

Evidence (PubMed): 24920680, 24291305, 18612045, 27791111, 15109499, 27869526, 26523980, 10217147, 10358014, 24167160, 16604086, 22511764, 20921137, 24040102, 10913147, 21389279, 27547294, 12239572, 21536589, 16783365, 27731402, 22876196, 12754525, 25007762, 11779849, 29056338, 16840535, 21940782, 24028821, 26052839, 26700816